# Integrated stress response (ISR) signaling pathway - Mucilaginibacter ginsenosidivorax
KEGG pathway mgk04156
Organism: Mucilaginibacter ginsenosidivorax (Prokaryotes > Bacteria > Bacteroidota > Mucilaginibacter)
Derived from the reference map by orthology, which does not show that the pathway is active here.
Class: Cellular Processes > Cell growth and death

Genes
* dnaK (FSB76_06995): molecular chaperone DnaK [K04043]
* groL (FSB76_18615): chaperonin GroEL [K04077; EC 5.6.1.7]
* htpG (FSB76_00340): molecular chaperone HtpG [K04079]
